Pathway: Motor proteins - Hevea brasiliensis (rubber tree)
KEGG pathway hbr04814
Organism: Hevea brasiliensis (rubber tree) (Eukaryotes > Plants > Eudicots > Spurge family)
Genes are placed on KEGG's reference pathway by orthology. The organism may not use every step.
Class: Cellular Processes > Cell motility

Genes
110669596: uncharacterized protein LOC110669596 [K10418]
110644354: dynein light chain 1, cytoplasmic-like [K10418]
110666739: dynein light chain 1, cytoplasmic-like [K10418]
110669748: dynein light chain LC6, flagellar outer arm-like isoform X1 [K10418]
110670135: dynein light chain LC6, flagellar outer arm-like [K10418]
110645947: dynein light chain 1, cytoplasmic-like [K10418]
110658281: dynein light chain LC6, flagellar outer arm-like [K10418]
110658327: uncharacterized protein LOC110658327 [K10418]
110655621: uncharacterized protein LOC110655621 [K10418]
110643749: dynein light chain 2, cytoplasmic [K10418]
110640334: dynein light chain 1, cytoplasmic-like [K10418]
110641963: dynein light chain 1, cytoplasmic-like [K10418]
110638490: dynein light chain 2, cytoplasmic-like isoform X1 [K10418]
110638815: dynein light chain LC6, flagellar outer arm-like [K10418]
110633080: dynein light chain 1, cytoplasmic-like [K10418]
110633082: dynein light chain 1, cytoplasmic-like [K10418]
110636169: dynein light chain 1, cytoplasmic-like [K10418]
110654642: F-actin-capping protein subunit alpha-like [K10364]
110672872: LOW QUALITY PROTEIN: probable F-actin-capping protein subunit beta [K10365]
110640547: probable F-actin-capping protein subunit beta isoform X1 [K10365]
110642742: probable F-actin-capping protein subunit beta [K10365]
110668934: tubulin alpha-3 chain-like [K07374]
110673495: tubulin alpha chain-like [K07374]
110652209: tubulin alpha chain [K07374]
110662229: tubulin alpha-2 chain [K07374]
110664573: tubulin alpha-3 chain-like [K07374]
110635074: tubulin alpha-2 chain-like [K07374]
110638270: tubulin alpha-3 chain [K07374]
110635294: tubulin alpha-3 chain-like [K07374]
110658358: tubulin beta-5 chain [K07375]
110658383: tubulin beta-1 chain-like [K07375]
110672602: tubulin beta chain-like [K07375]
110666327: tubulin beta-2 chain [K07375]
110671764: tubulin beta-1 chain [K07375]
110648026: tubulin beta chain-like [K07375]
110658521: tubulin beta chain-like [K07375]
110650542: tubulin beta chain [K07375]
110655878: tubulin beta chain-like [K07375]
110653335: tubulin beta-6 chain-like [K07375]
110673828: tubulin beta chain-like [K07375]
110640659: tubulin beta-2 chain-like [K07375]
110643523: tubulin beta-1 chain-like isoform X1 [K07375]
110643668: tubulin beta-1 chain [K07375]
110637757: tubulin beta chain-like [K07375]
110644715: tubulin gamma-1 chain [K10389]
110645085: tubulin gamma-1 chain-like isoform X1 [K10389]
110656016: kinesin-like protein KIN-5C [K10398]
110646529: kinesin-like protein KIN-5D [K10398]
110665360: kinesin-like protein KIN-5D [K10398]
110663290: kinesin-like protein KIN-5B [K10398]
110645966: kinesin-like protein KIN-5C [K10398]
110648476: kinesin-like protein KIN-7D, mitochondrial isoform X1 [K11498]
110672918: kinesin-like protein NACK1 [K11498]
110666093: kinesin-like protein KIN-7C [K11498]
110663695: kinesin-like protein KIN-7N [K11498]
110647168: kinesin-like protein NACK2 [K11498]
110650949: kinesin-like protein KIN-7H isoform X1 [K11498]
110649177: kinesin-like protein KIN-7E isoform X1 [K11498]
110648356: kinesin-like protein KIN-7F [K11498]
110656638: kinesin-like protein KIN-7K, chloroplastic [K11498]
110669768: kinesin-like protein KIN-7N [K11498]
110644290: kinesin-like protein KIN-7O [K11498]
110649477: kinesin-like protein KIN-7D, mitochondrial isoform X1 [K11498]
110650043: kinesin-like protein KIN-7E [K11498]
110633686: kinesin-like protein KIN-7K, chloroplastic [K11498]
110641694: kinesin-like protein KIN-7C, mitochondrial [K11498]
110632344: kinesin-like protein KIN-7H [K11498]
110642087: kinesin-like protein KIN-7N isoform X1 [K11498]
110634226: kinesin-like protein NACK1 [K11498]
110640549: kinesin-like protein KIN-8A [K26157]
110660863: kinesin-like protein KIN-8A isoform X1 [K26157]
110646192: kinesin-like protein KIN-8B [K26157]
110670050: kinesin-like protein KIN-10B isoform X1 [K10403]
110661883: kinesin-like protein KIN-12B [K10400]
110671878: kinesin-like protein KIN-12E [K10400]
110665208: kinesin-like protein KIN-12F [K10400]
110643530: kinesin-like protein KIN-12D isoform X1 [K10400]
110643550: kinesin-like protein KIN-12D [K10400]
110637214: kinesin-like protein KIN-12C isoform X1 [K10400]
110634965: kinesin-like protein KIN-12D [K10400]
110645682: kinesin-like protein KIN-13B [K10393]
110651709: kinesin-like protein KIN-13B isoform X1 [K10393]
110672478: kinesin-like protein KIN-13B [K10393]
110672479: kinesin-like protein KIN-13B [K10393]
110631465: kinesin-like protein KIN-13A [K10393]
110633049: kinesin-like protein KIN-13A [K10393]
110653637: kinesin-like protein KIN-14N isoform X1 [K10405; EC 5.6.1.4]
110645777: kinesin-like protein KIN-14N [K10405; EC 5.6.1.4]
110632731: kinesin-like protein KIN-14N isoform X1 [K10405; EC 5.6.1.4]
110634773: kinesin-like protein KIN-14C [K10405; EC 5.6.1.4]
110646813: kinesin-like protein KIN-14I isoform X1 [K10406]
110647093: kinesin-like protein KIN-14K [K10406]
110655486: kinesin-like protein KIN-14R isoform X1 [K10406]
110661449: LOW QUALITY PROTEIN: kinesin-like protein KIN-14P [K10406]
110666130: kinesin-like protein KIN-14G [K10406]
110660098: kinesin-like protein KIN-14S [K10406]
110656061: kinesin-like protein KIN-14J [K10406]
110644508: kinesin-like protein KIN-14S [K10406]
110666509: kinesin-like protein KIN-14L isoform X1 [K10406]
110656669: kinesin-like protein KIN-14Q isoform X1 [K10406]
110672149: kinesin-like protein KIN-14J [K10406]
110649788: LOW QUALITY PROTEIN: kinesin-like protein KIN-14Q [K10406]
110649791: kinesin-like protein KIN-14Q [K10406]
110634493: kinesin-like protein KIN-14R isoform X1 [K10406]
110639290: kinesin-like protein KIN-14I isoform X1 [K10406]
110635653: kinesin-like protein KIN-14F [K10406]
110651320: myosin-12 isoform X1 [K10357]
110661048: myosin-16 isoform X1 [K10357]
110647040: myosin-6-like isoform X1 [K10357]
110662214: myosin-6-like [K10357]
110662244: myosin-15-like isoform X1 [K10357]
110666266: LOW QUALITY PROTEIN: myosin-6-like [K10357]
110664705: myosin-15-like isoform X1 [K10357]
110662543: myosin-9 [K10357]
110648541: myosin-12-like [K10357]
110635947: myosin-17-like [K10357]
110642773: myosin-2-like [K10357]
110633605: myosin-17-like [K10357]
110643764: myosin-2-like [K10357]
110645715: actin-97-like [K10355]
110649117: actin-97-like isoform X1 [K10355]
110651311: actin-97-like [K10355]
110654977: actin-7 [K10355]
110663248: actin [K10355]
110668408: actin-like [K10355]
110672823: actin-7 [K10355]
110673549: actin-7 [K10355]
110673550: actin-7 [K10355]
